# Two-component system - Nannocystis punicea
KEGG pathway nann02020
Organism: Nannocystis punicea (Prokaryotes > Bacteria > Myxococcota > Nannocystis)
Derived from the reference map by orthology, which does not show that the pathway is active here.
Class: Environmental Information Processing > Signal transduction

Two-component signal transduction systems enable bacteria to sense, respond, and adapt to changes in their environment or in their intracellular state. Each two-component system consists of a sensor protein-histidine kinase (HK) and a response regulator (RR). In the prototypical two-component pathway, the sensor HK phosphorylates its own conserved His residue in response to a signal(s) in the environment. Subsequently, the phosphoryl group of HK is transferred onto a specific Asp residue on the RR. The activated RR can then effect changes in cellular physiology, often by regulating gene expression. Two-component pathways thus often enable cells to sense and respond to stimuli by inducing changes in transcription.

## Interactions and regulation (reference wiring, genes placed by orthology)
- Potassium cation activates O0S08_02415 [kdpD] group (O0S08_02415 [kdpD], O0S08_09380 [kdpD], O0S08_37380 [kdpD], O0S08_37435 [kdpD]).
- O0S08_02415 [kdpD] group activates O0S08_02410 [kdpE]/O0S08_09385 [kdpE]/O0S08_37385 [kdpE] by phosphorylation.
- O0S08_02410 [kdpE]/O0S08_09385 [kdpE]/O0S08_37385 [kdpE] induces expression of kdpA, kdpB/O0S08_02420 [kdpB] and kdpC.
- O0S08_14705 [atoC]/O0S08_43070 [atoC] induces expression of O0S08_03765 [ACAT]/O0S08_03945 [ACAT]/O0S08_16505 [ACAT].
- O0S08_38740 [regA] induces expression of O0S08_48160 [cydA].

## Genes
- O0S08_25530: response regulator transcription factor [K07657]
- O0S08_33220: response regulator transcription factor [K07657]
- O0S08_48345: response regulator transcription factor [K07657]
- O0S08_45155: alkaline phosphatase D family protein [K01113; EC 3.1.3.1]
- O0S08_11430: response regulator transcription factor [K07776]
- O0S08_22190: response regulator transcription factor [K07661]
- O0S08_40925: efflux RND transporter permease subunit [K07787]
- O0S08_02415: sensor histidine kinase KdpD [K07646; EC 2.7.13.3]
- O0S08_09380: sensor histidine kinase KdpD [K07646; EC 2.7.13.3]
- O0S08_37380: sensor histidine kinase KdpD [K07646; EC 2.7.13.3]
- O0S08_37435: sensor histidine kinase KdpD [K07646; EC 2.7.13.3]
- O0S08_02410: response regulator [K07667]
- O0S08_09385: response regulator [K07667]
- O0S08_37385: response regulator [K07667]
- kdpA (O0S08_09365): potassium-transporting ATPase subunit KdpA [K01546]
- kdpA (O0S08_37365): potassium-transporting ATPase subunit KdpA [K01546]
- O0S08_02420: HAD-IC family P-type ATPase [K01547; EC 7.2.2.6]
- kdpB (O0S08_09370): potassium-transporting ATPase subunit KdpB [K01547; EC 7.2.2.6]
- kdpB (O0S08_37370): potassium-transporting ATPase subunit KdpB [K01547; EC 7.2.2.6]
- kdpC (O0S08_09375): potassium-transporting ATPase subunit KdpC [K01548]
- kdpC (O0S08_37375): potassium-transporting ATPase subunit KdpC [K01548]
- O0S08_21900: COX15/CtaA family protein [K02259; EC 1.17.99.9]
- dnaA (O0S08_48055): chromosomal replication initiator protein DnaA [K02313]
- O0S08_35630: response regulator transcription factor [K14981]
- O0S08_32210: LytTR family DNA-binding domain-containing protein [K08083]
- csrA (O0S08_21420): carbon storage regulator CsrA [K03563]
- O0S08_34690: P-II family nitrogen regulator [K04751]
- O0S08_34700: glutamine synthetase beta-grasp domain-containing protein [K01915; EC 6.3.1.2]
- O0S08_37735: glutamine synthetase family protein [K01915; EC 6.3.1.2]
- O0S08_18740: sigma-54 dependent transcriptional regulator [K07713]
- O0S08_14705: sigma-54 dependent transcriptional regulator [K07714]
- O0S08_43070: sigma-54 dependent transcriptional regulator [K07714]
- O0S08_03765: acetyl-CoA C-acetyltransferase [K00626; EC 2.3.1.9]
- O0S08_03945: acetyl-CoA C-acetyltransferase [K00626; EC 2.3.1.9]
- O0S08_16505: thiolase family protein [K00626; EC 2.3.1.9]
- rpoN (O0S08_15605): RNA polymerase factor sigma-54 [K03092]
- O0S08_45165: sigma-54 dependent transcriptional regulator [K07715]
- O0S08_20995: protein-glutamate O-methyltransferase CheR [K00575; EC 2.1.1.80]
- O0S08_26450: protein-glutamate O-methyltransferase CheR [K00575; EC 2.1.1.80]
- O0S08_40800: protein-glutamate O-methyltransferase CheR [K00575; EC 2.1.1.80]
- O0S08_26685: PAS domain-containing protein [K13924; EC 2.1.1.80, 3.1.1.61]
- O0S08_21010: response regulator [K03413]
- cheB (O0S08_21000): chemotaxis-specific protein-glutamate methyltransferase CheB [K03412; EC 3.1.1.61, 3.5.1.44]
- O0S08_26455: chemotaxis protein CheB [K03412; EC 3.1.1.61, 3.5.1.44]
- O0S08_26680: chemotaxis protein CheB [K03412; EC 3.1.1.61, 3.5.1.44]
- glsA (O0S08_34695): glutaminase A [K01425; EC 3.5.1.2]
- O0S08_38740: response regulator [K15012]
- O0S08_48160: cytochrome ubiquinol oxidase subunit I [K00425; EC 7.1.1.7]
- wecB (O0S08_50785): UDP-N-acetylglucosamine 2-epimerase (non-hydrolyzing) [K01791; EC 5.1.3.14]
- wecC (O0S08_50780): UDP-N-acetyl-D-mannosamine dehydrogenase [K02472; EC 1.1.1.336]

## Compounds on the reference map, across all species
Oxygen; Orthophosphate; L-Glutamate; D-Glucose; Manganese; Oxaloacetate; Zinc cation; Succinate; L-Aspartate; L-Glutamine; Copper; Nitrite; D-Glucose 6-phosphate; Fumarate; (S)-Malate; Citrate; Acetoacetate; CO; Potassium cation; Nitrate; Hydrogen; Nickel; Magnesium cation; Ubiquinone; Nitric oxide; L-Noradrenaline; Nitrogen; L-Adrenaline; Menaquinone; L-Fucose; Trimethylamine N-oxide; Bacitracin; Tetrathionate; (3R)-3-Hydroxydodecanoyl-[acyl-carrier protein]; 2-Demethylmenaquinone; Fe-enterobactin; Vancomycin; Lead; Polymyxin B; N-(3-(S)-Hydroxybutyryl)homoserine lactone; 3-Hydroxy-palmitic acid methyl ester; Ramoplanin A2; Colistin sulfate; Fe3+; AI-2; 3',5'-Cyclic diGMP; CAI-1; 12-Methyltetradecanoic acid; cis-11-Methyl-2-dodecenoic acid; AIP-1; CSP; AIP-2; AIP-3; AIP-4; AgrD1 peptide

## Related pathways
- Oxidative phosphorylation; Peptidoglycan biosynthesis; Nitrogen metabolism; Bacterial chemotaxis; Flagellar assembly; Bacterial secretion system
